A KEGG organism pathway
Organism: Natronosalvus rutilus (Prokaryotes > Archaea > Methanobacteriota > Natronosalvus)
Genes are placed on KEGG's reference pathway by orthology. The organism may not use every step.

Reaction sequence 1 (genes listed for only part of it):
1) L-Arginine => Agmatine. L-Arginine <=> Agmatine + CO2 (R00566, EC 4.1.1.19). Catalysed by arginine decarboxylase: NGM29_15840.
2) Agmatine => Putrescine. Agmatine + H2O <=> Putrescine + Urea (R01157, EC 3.5.3.11). Catalysed by agmatinase: speB (NGM29_15735).
3) New starting compound: S-Adenosyl-L-methionine => S-Adenosylmethioninamine. Reaction R00178. No gene is listed for this step.
4) S-Adenosylmethioninamine + Putrescine => Spermidine. Reaction R01920. No gene is listed for this step.

Further reactions:
* N4-Acetylaminobutanal => 4-Acetamidobutanoate. N4-Acetylaminobutanal + NAD+ + H2O <=> 4-Acetamidobutanoate + NADH + H+ (R05050, EC 1.2.1.3). Catalysed by aldehyde dehydrogenase (NAD+): NGM29_13130, NGM29_17075.
* L-Proline => (S)-1-Pyrroline-5-carboxylate. L-Proline + Quinone <=> (S)-1-Pyrroline-5-carboxylate + Hydroquinone (R01253, EC 1.5.5.2). Catalysed by proline dehydrogenase: NGM29_12485.
* L-Arginine => L-Ornithine. L-Arginine + H2O <=> L-Ornithine + Urea (R00551, EC 3.5.3.1). Catalysed by arginase: rocF (NGM29_07340).
* 4-Guanidinobutanamide => 4-Guanidinobutanoate. 4-Guanidinobutanamide + H2O <=> 4-Guanidinobutanoate + Ammonia (R03180, EC 3.5.1.4). Catalysed by amidase: NGM29_18225.
* 4-Aminobutyraldehyde => 4-Aminobutanoate. 4-Aminobutyraldehyde + NADP+ + H2O <=> 4-Aminobutanoate + NADPH + H+ (R01986, EC 1.2.1.3). Catalysed by aldehyde dehydrogenase (NAD+): NGM29_13130, NGM29_17075.
* 4-Aminobutyraldehyde => 4-Aminobutanoate. 4-Aminobutyraldehyde + NAD+ + H2O <=> 4-Aminobutanoate + NADH + H+ (R02549, EC 1.2.1.3). Catalysed by aldehyde dehydrogenase (NAD+): NGM29_13130, NGM29_17075.
* Creatinine <=> Creatine. Creatinine + H2O <=> Creatine (R01884, EC 3.5.2.10). Catalysed by creatinine amidohydrolase: NGM29_16325, NGM29_18475.
* Creatinine => N-Methylhydantoin. Creatinine + H2O <=> N-Methylhydantoin + Ammonia (R02922, EC 3.5.4.21). Catalysed by cytosine/creatinine deaminase: NGM29_18590.
* N-Methylhydantoin <=> N-Carbamoylsarcosine. ATP + N-Methylhydantoin + 2 H2O <=> ADP + Orthophosphate + N-Carbamoylsarcosine (R03187, EC 3.5.2.14). Catalysed by N-methylhydantoinase A: NGM29_04340, NGM29_19890; N-methylhydantoinase B: NGM29_04335, NGM29_19885.
* L-erythro-4-Hydroxyglutamate => (4R)-4-Hydroxy-2-oxoglutarate. L-erythro-4-Hydroxyglutamate + 2-Oxoglutarate <=> (4R)-4-Hydroxy-2-oxoglutarate + L-Glutamate (R05052, EC 2.6.1.1). Catalysed by aspartate aminotransferase: NGM29_10985, NGM29_16815, NGM29_18635, NGM29_17585.

The pathway described above: Arginine and proline metabolism - Natronosalvus rutilus
KEGG pathway sawl00330
Class: Metabolism > Amino acid metabolism
